1848904.3 (emmamglass/ProbioticsAndWomensHealth): Pyruvate metabolism
Organism: Capnocytophaga stomatis
7 reactions and 11 genes.
The model file names no subsystems; reactions are grouped by the subsystem or pathway that their identifiers have in BiGG, VMH, KEGG or MetaCyc, so a group may be only a fragment of its pathway.
Gene identifiers with a prefix, such as cthd:CDO33_05340, appear to be sequence matches in KEGG and can belong to other species.

1. Glyoxalase Ii (rxn33079_c), EC 3.1.2.6
   (R)-S-Lactoylglutathione + H2O ⇌ D-Lactate + GSH + H+  (cytosol)
   Genes: cthd:CDO33_05340 or gim:F1728_17235 or csto:CGC58_07950 or stha:NCTC11429_00631

2. (R)-S-Lactoylglutathione methylglyoxal-lyase (isomerizing) (rxn38132_c), EC 4.4.1.5
   (R)-S-Lactoylglutathione ⇌ GSH + 2-Oxopropanal  (cytosol)
   Genes: caph:CGC49_03870 or caph:CGC49_08580 or pste:PSTEL_21855

3. ATP:acetate adenylyltransferase (rxn32413_c), EC 6.2.1.1
   ATP + Acetate → Acetyl adenylate + PPi  (cytosol)
   Genes: csto:CGC58_02060

4. Acetyl Adenylate:Coa Acetyltransferase (rxn33484_c), EC 6.2.1.1
   CoA + Acetyl adenylate ⇌ AMP + Acetyl-CoA + H+  (cytosol)
   Genes: csto:CGC58_02060

5. Malate Dehydrogenase (Oxaloacetate Decarboxylating) (Nadp+) (rxn27983_c), EC 1.1.1.40
   NADP + L-Malate ⇌ NADPH + CO2 + Pyruvate  (cytosol)
   Genes: csto:CGC58_06195

6. NTP:pyruvate O2-phosphotransferase (rxn01667_c), EC 2.7.1.40
   NTP + Pyruvate ⇌ NDP + Phosphoenolpyruvate + H+  (cytosol)
   Genes: csto:CGC58_06970

7. Phosphoenolpyruvate Carboxylase (rxn32421_c), EC 4.1.1.31
   H2O + CO2 + Phosphoenolpyruvate ⇌ Phosphate + Oxaloacetate + H+  (cytosol)
   Genes: csto:CGC58_00365

Genes: cthd:CDO33_05340, gim:F1728_17235, csto:CGC58_07950, stha:NCTC11429_00631, csto:CGC58_02060, caph:CGC49_03870, caph:CGC49_08580, pste:PSTEL_21855, csto:CGC58_06195, csto:CGC58_06970, csto:CGC58_00365